Lanosterol biosynthesis in Gossypium schwendimanii

Class: Terpene metabolism. Proteins placed by automatic annotation (unreviewed entries).

Sub-pathway: lanosterol from farnesyl diphosphate
Step 2 of 3: squalene monooxygenase (EC 1.14.14.17). Genes: Goshw_001653 (A0A7J9KPI5), Goshw_013879 (A0A7J9KSU0), Goshw_015987 (A0A7J9KYH9), Goshw_027006 (A0A7J9LCA9), Goshw_029836 (A0A7J9LS29), Goshw_018610 (A0A7J9M5B8), Goshw_021860 (A0A7J9M5X1), Goshw_009382 (A0A7J9MB43), Goshw_013064 (A0A7J9MN80)
  squalene + reduced [NADPH--hemoprotein reductase] + O2 = (S)-2,3-epoxysqualene + oxidized [NADPH--hemoprotein reductase] + H2O + H(+) [RHEA:25282]
